PlantSEED subsystem: Fatty acid biosynthesis (plastidial)

Organism: Fragaria vesca. PlantSEED functional roles with their genes and reactions; genes were assigned by protein similarity to curated Arabidopsis enzymes.

Acetyl-coenzyme A carboxyl transferase alpha chain (EC 6.4.1.2)
  genes: mrna19069.1-v1.0-hybrid, mrna18789.1-v1.0-hybrid
  ATP + Acetyl-CoA + H2CO3 <=> ADP + Phosphate + H+ + Malonyl-CoA
Acetyl-coenzyme A carboxyl transferase domain of homomeric ACCase (EC 6.4.1.2)
  genes: mrna22077.1-v1.0-hybrid
  ATP + Acetyl-CoA + H2CO3 <=> ADP + Phosphate + H+ + Malonyl-CoA
Biotin carboxyl carrier domain of homomeric Acetyl-CoA carboxylase
  genes: mrna22077.1-v1.0-hybrid
  ATP + Acetyl-CoA + H2CO3 <=> ADP + Phosphate + H+ + Malonyl-CoA
Biotin carboxylase domain of homomeric ACCase (EC 6.3.4.14)
  genes: mrna22077.1-v1.0-hybrid
  ATP + Acetyl-CoA + H2CO3 <=> ADP + Phosphate + H+ + Malonyl-CoA
Enoyl-[acyl-carrier-protein] reductase [NADH] (EC 1.3.1.9)
  genes: mrna22616.1-v1.0-hybrid, mrna24430.1-v1.0-hybrid
  NAD + Octanoyl-ACP <=> NADH + H+ + (2E)-Octenoyl-[acp]
  NADH + (2E)-Octadecenoyl-[acp] <=> NAD + Stearoyl-[acyl-carrier protein]
  NAD + Hexanoyl-ACP <=> NADH + H+ + (2E)-Hexenoyl-[acp]
  NADH + H+ + Crotonyl-ACPs <=> NAD + Butyryl-ACP
  NAD + Cis-vaccenoyl-ACPs <=> NADH + H+ + a cis-vaccen-2-enoyl-[acp]
  NAD + Myristoyl-ACPs <=> NADH + 2 H+ + (2E)-Tetradecenoyl-[acp]
  NADH + H+ + (2E)-Hexadecenoyl-[acp] <=> NAD + Palmitoyl-ACP
  NAD + Dodecanoyl-ACP <=> NADH + 2 H+ + (2E)-Dodecenoyl-[acp]
  NAD + Decanoyl-ACP <=> NADH + H+ + Trans-D2-decenoyl-ACPs
3-hydroxyacyl-[acyl-carrier-protein] dehydratase, FabZ form (EC 4.2.1.59)
  genes: mrna16375.1-v1.0-hybrid
  R-3-hydroxy-cis-vaccenoyl-ACPs <=> H2O + a cis-vaccen-2-enoyl-[acp]
  (R)-3-Hydroxydecanoyl-[acyl-carrier protein] <=> H2O + Trans-D2-decenoyl-ACPs
  R-3-Hydroxypalmitoyl-ACPs <=> H2O + H+ + (2E)-Hexadecenoyl-[acp]
  D-3-Hydroxydodecanoyl-[acp] <=> H2O + (2E)-Dodecenoyl-[acp]
  3-Hydroxy-octanoyl-ACPs <=> H2O + (2E)-Octenoyl-[acp]
  D-3-Hydroxyhexanoyl-[acp] <=> H2O + (2E)-Hexenoyl-[acp]
  Beta-3-hydroxybutyryl-ACPs <=> H2O + Crotonyl-ACPs
  HMA <=> H2O + (2E)-Tetradecenoyl-[acp]
  R-3-hydroxystearoyl-ACPs <=> H2O + (2E)-Octadecenoyl-[acp]
3-oxoacyl-[acyl-carrier protein] reductase (EC 1.1.1.100)
  genes: mrna06391.1-v1.0-hybrid
  NADP + (R)-3-Hydroxydecanoyl-[acyl-carrier protein] <=> NADPH + H+ + 3-oxodecanoyl-acp
  NADP + R-3-hydroxy-cis-vaccenoyl-ACPs <=> NADPH + H+ + 3-oxo-cis-vaccenoyl-ACPs
  NADPH + H+ + Acetoacetyl-ACP <=> NADP + Beta-3-hydroxybutyryl-ACPs
  NADP + D-3-Hydroxydodecanoyl-[acp] <=> NADPH + 3-oxododecanoyl-acp
  NADP + R-3-hydroxystearoyl-ACPs <=> NADPH + H+ + 3-Oxostearoyl-[acp]
  NADP + D-3-Hydroxyhexanoyl-[acp] <=> NADPH + 3-Oxohexanoyl-[acp]
  NADP + 3-Hydroxy-octanoyl-ACPs <=> NADPH + H+ + 3-oxooctanoyl-acp
  NADP + HMA <=> NADPH + 3-oxotetradecanoyl-acp
  NADP + R-3-Hydroxypalmitoyl-ACPs <=> NADPH + H+ + 3-oxohexadecanoyl-acp
Malonyl CoA-acyl carrier protein transacylase (EC 2.3.1.39)
  genes: mrna28189.1-v1.0-hybrid
  H+ + Malonyl-CoA + ACP <=> CoA + Malonyl-acyl-carrierprotein-
3-oxoacyl-[acyl-carrier-protein] synthase, KASI (EC 2.3.1.41)
  genes: mrna25124.1-v1.0-hybrid
  Butyryl-ACP + Malonyl-acyl-carrierprotein- <=> CO2 + 3-Oxohexanoyl-[acp] + ACP
  Octanoyl-ACP + Malonyl-acyl-carrierprotein- <=> CO2 + 3-oxodecanoyl-acp + ACP
  Malonyl-acyl-carrierprotein- + Palmitoleoyl-ACPs <=> CO2 + ACP + 3-oxo-cis-vaccenoyl-ACPs
  Dodecanoyl-ACP + Malonyl-acyl-carrierprotein- <=> CO2 + 3-oxotetradecanoyl-acp + ACP
  Malonyl-acyl-carrierprotein- + Myristoyl-ACPs <=> CO2 + 3-oxohexadecanoyl-acp + ACP
  H+ + Hexanoyl-ACP + Malonyl-acyl-carrierprotein- <=> CO2 + 3-oxooctanoyl-acp + ACP
  Decanoyl-ACP + Malonyl-acyl-carrierprotein- <=> CO2 + 3-oxododecanoyl-acp + ACP
Long-chain-fatty-acid--CoA ligase (EC 6.2.1.3)
  genes: mrna32090.1-v1.0-hybrid, mrna11172.1-v1.0-hybrid, mrna20573.1-v1.0-hybrid, mrna20575.1-v1.0-hybrid, mrna15543.1-v1.0-hybrid, mrna22536.1-v1.0-hybrid, mrna22539.1-v1.0-hybrid, mrna05818.1-v1.0-hybrid
  ATP + CoA + octanoate <=> PPi + AMP + Octanoyl-CoA
  ATP + CoA + Decanoate <=> PPi + AMP + Decanoyl-CoA
  ATP + CoA + Linoleate <=> PPi + AMP + Linoleoyl-CoA
  ATP + CoA + Palmitate <=> PPi + AMP + Palmitoyl-CoA
  ATP + CoA + Myristic acid <=> PPi + AMP + Myristoyl-CoA
  ATP + CoA + ocdca <=> PPi + AMP + strcoa
  ATP + CoA + Oleate <=> PPi + AMP + cis-octadec-9-enoyl-coa
  ATP + CoA + Nervonic acid <=> PPi + AMP + Nervonoyl-CoA
  ATP + CoA + Docosanoate <=> PPi + AMP + Behenoyl-CoA
Acyl-CoA thioesterase II (EC 3.1.2.-)
  genes: mrna19326.1-v1.0-hybrid
  H2O + Palmitoyl-CoA => CoA + H+ + Palmitate
  H2O + cis-octadec-9-enoyl-coa => CoA + H+ + Oleate
  H2O + strcoa => CoA + H+ + ocdca
  H2O + Lauroyl-CoA => CoA + H+ + ddca
Palmitoyl-[acyl carrier protein] thioesterase (EC 3.1.2.-)
  genes: mrna03649.1-v1.0-hybrid, mrna06289.1-v1.0-hybrid, mrna05988.1-v1.0-hybrid, mrna30940.1-v1.0-hybrid, mrna03641.1-v1.0-hybrid
  H2O + Palmitoyl-ACP <=> Palmitate + ACP
Oleoyl-[acyl carrier protein] thioesterase (EC 3.1.2.14)
  genes: mrna17577.1-v1.0-hybrid, mrna03649.1-v1.0-hybrid, mrna06289.1-v1.0-hybrid, mrna05988.1-v1.0-hybrid, mrna30940.1-v1.0-hybrid, mrna03641.1-v1.0-hybrid
  H2O + H+ + Oleoyl-ACPs <=> Oleate + ACP
  H2O + Cis-vaccenoyl-ACPs <=> H+ + ACP + (Z)-11-octadecenoic acid
Stearoyl-[acyl carrier protein] thioesterase (EC 3.1.2.-)
  genes: mrna03649.1-v1.0-hybrid, mrna06289.1-v1.0-hybrid, mrna05988.1-v1.0-hybrid, mrna30940.1-v1.0-hybrid, mrna03641.1-v1.0-hybrid
  H2O + Stearoyl-[acyl-carrier protein] <=> ocdca + ACP
3-oxoacyl-[acyl-carrier-protein] synthase, KASIII (EC 2.3.1.180)
  genes: mrna32240.1-v1.0-hybrid
  Acetyl-CoA + Malonyl-acyl-carrierprotein- <=> CoA + CO2 + Acetoacetyl-ACP
3-oxoacyl-[acyl-carrier-protein] synthase, KASII (EC 2.3.1.179)
  genes: mrna12921.1-v1.0-hybrid, mrna05394.1-v1.0-hybrid
  2 H+ + Malonyl-CoA + Palmitoyl-ACP <=> CoA + CO2 + 3-Oxostearoyl-[acp]

Class: Fatty acids

MetaCyc pathways covered: fatty acid elongation -- saturated; fatty acid biosynthesis initiation I; long-chain fatty acid activation; oleate biosynthesis I (plants); palmitate biosynthesis II (bacteria and plants); stearate biosynthesis II (bacteria and plants)